L-histidine biosynthesis in Rahnella sikkimica

Class: Amino-acid biosynthesis. Proteins placed by automatic annotation (unreviewed entries).

Sub-pathway: L-histidine from 5-phospho-alpha-D-ribose 1-diphosphate
Step 1 of 9: ATP phosphoribosyltransferase (EC 2.4.2.17). Genes: hisG (BV494_08065, A0A2L1UPN5)
  1-(5-phospho-beta-D-ribosyl)-ATP + diphosphate = 5-phospho-alpha-D-ribose 1-diphosphate + ATP [RHEA:18473]
Step 3 of 9: phosphoribosyl-AMP cyclohydrolase (EC 3.5.4.19); phosphoribosyl-ATP diphosphatase (EC 3.6.1.31). Genes: hisI (BV494_08100, A0A2L1UX41)
  1-(5-phospho-beta-D-ribosyl)-5'-AMP + H2O = 1-(5-phospho-beta-D-ribosyl)-5-[(5-phospho-beta-D-ribosylamino)methylideneamino]imidazole-4-carboxamide [RHEA:20049]
  1-(5-phospho-beta-D-ribosyl)-ATP + H2O = 1-(5-phospho-beta-D-ribosyl)-5'-AMP + diphosphate + H(+) [RHEA:22828]
Step 4 of 9: 1-(5-phosphoribosyl)-5-[(5-phosphoribosylamino)methylideneamino]imidazole-4-carboxamide isomerase (EC 5.3.1.16). Genes: hisA (BV494_08090, A0A2L1UPN0)
  1-(5-phospho-beta-D-ribosyl)-5-[(5-phospho-beta-D-ribosylamino)methylideneamino]imidazole-4-carboxamide = 5-[(5-phospho-1-deoxy-D-ribulos-1-ylimino)methylamino]-1-(5-phospho-beta-D-ribosyl)imidazole-4-carboxamide [RHEA:15469]
Step 5 of 9: imidazole glycerol-phosphate synthase (EC 4.3.2.10). Genes: hisF (BV494_08095, A0A2L1UPR3)
  5-[(5-phospho-1-deoxy-D-ribulos-1-ylimino)methylamino]-1-(5-phospho-beta-D-ribosyl)imidazole-4-carboxamide + L-glutamine = D-erythro-1-(imidazol-4-yl)glycerol 3-phosphate + 5-amino-1-(5-phospho-beta-D-ribosyl)imidazole-4-carboxamide + L-glutamate + H(+) [RHEA:24793]
Step 5 of 9: imidazole glycerol-phosphate synthase (EC 4.3.2.10); glutaminase (EC 3.5.1.2). Genes: hisH (BV494_08085, A0A2L1UPN7)
  5-[(5-phospho-1-deoxy-D-ribulos-1-ylimino)methylamino]-1-(5-phospho-beta-D-ribosyl)imidazole-4-carboxamide + L-glutamine = D-erythro-1-(imidazol-4-yl)glycerol 3-phosphate + 5-amino-1-(5-phospho-beta-D-ribosyl)imidazole-4-carboxamide + L-glutamate + H(+) [RHEA:24793]
  L-glutamine + H2O = L-glutamate + NH4(+) [RHEA:15889]
Step 6 of 9: imidazoleglycerol-phosphate dehydratase (EC 4.2.1.19); histidinol-phosphatase (EC 3.1.3.15). Genes: hisB (BV494_08080, A0A2L1UPN4)
  D-erythro-1-(imidazol-4-yl)glycerol 3-phosphate = 3-(imidazol-4-yl)-2-oxopropyl phosphate + H2O [RHEA:11040]
  L-histidinol phosphate + H2O = L-histidinol + phosphate [RHEA:14465]
Step 7 of 9: histidinol-phosphate transaminase (EC 2.6.1.9). Genes: hisC (BV494_06245, A0A2L1UNQ2), hisC (BV494_08075, A0A2L1UPM9)
  L-histidinol phosphate + 2-oxoglutarate = 3-(imidazol-4-yl)-2-oxopropyl phosphate + L-glutamate [RHEA:23744]
Step 9 of 9: histidinol dehydrogenase (EC 1.1.1.23). Genes: BV494_06220 (A0A2L1UNN4), hisD (BV494_08070, A0A2L1UPN6)
  L-histidinol + 2 NAD(+) + H2O = L-histidine + 2 NADH + 3 H(+) [RHEA:20641]
